Phytohormone action > brassinosteroid > biosynthesis > steroid 5-alpha-reductase (DET2)
Phyllostachys edulis, MapMan bin assignment (PLAZA 5.0)

Identifier: 11.3.1.3
Parent bin: Phytohormone action > brassinosteroid > biosynthesis

Genes assigned to this bin (1):
- PH02Gene11396
